# Cationic antimicrobial peptide (CAMP) resistance - Wolinella succinogenes
KEGG pathway wsu01503
Organism: Wolinella succinogenes (Prokaryotes > Bacteria > Campylobacterota > Wolinella)
The steps and any description are KEGG's general ones. This genome's genes are matched to them by orthology.
Class: Human Diseases > Drug resistance: antimicrobial

Cationic antimicrobial peptides (CAMPs) play an important role in host defense against microbial infection and are key components of the innate immune response. These are found among all classes of life ranging from prokaryotes to humans. In addition to the natural peptides, thousands of synthetic variants have been produced. CAMPs weaken the integrity of the bacterial inner and outer membranes and subsequently kill bacterial cells. On the other hand, bacteria have developed a number of mechanisms against CAMPs. These resistance mechanisms include decreased affinity to CAMPs by substitution of anionic cell surface constituents with cationic molecules; biosynthesis and crosslinking of cell envelope components; external trapping mechanisms that bind or neutralize the CAMPs by direct secretion of proteins, or the release of CAMPs binding molecules from the host cell surface; membrane efflux pumps; and production of peptidases.

## Interactions and regulation (reference wiring, genes placed by orthology)
WS0768 [acrA] binds WS0770 [acrB].
lpxA activates KDO2-lipid A.

## Genes
WS0643: conserved hypothetical protein [K03760; EC 2.7.8.43]
AMIA (WS0243): N-ACETYLMURAMOYL-L-ALANINE AMIDASE [K01448; EC 3.5.1.28]
HTRA (WS2226): PROTEASE DO [K04771; EC 3.4.21.107]
PPIA (WS0363): PEPTIDYL-PROLYL CIS-TRANS ISOMERASE [K03767; EC 5.2.1.8]
WS0768: ACRIFLAVIN RESISTANCE A PRECURSOR [K03585]
WS0770: MULTIDRUG RESISTANCE PROTEIN MEXB [K18138]
lpxA (WS0059): ACYL-CARRIER-PROTEIN [K00677; EC 2.3.1.129]

## Related pathways
Amino sugar and nucleotide sugar metabolism; Lipopolysaccharide biosynthesis; Two-component system
